4-aminobutanoate degradation in Cyclopterus lumpus

Class: Amino-acid degradation. Proteins placed by automatic annotation (unreviewed entries).

Member: succinate-semialdehyde dehydrogenase (NAD(+)) (EC 1.2.1.24); succinate-semialdehyde dehydrogenase [NAD(P)(+)] (EC 1.2.1.16). Genes: aldh5a1 (A0A8C3A649)
  succinate semialdehyde + NAD(+) + H2O = succinate + NADH + 2 H(+) [RHEA:13217]
